Nutrient uptake > nitrogen assimilation > nitrate uptake system > nitrate-CPK-NLP signalling network
Coffea canephora, MapMan bin assignment (PLAZA 5.0)

Identifier: 25.1.2.4
Parent bin: Nutrient uptake > nitrogen assimilation > nitrate uptake system
Child terms with annotated genes: Nutrient uptake > nitrogen assimilation > nitrate uptake system > nitrate-CPK-NLP signalling network > nitrate response regulator kinase (CPK10/30) (1); Nutrient uptake > nitrogen assimilation > nitrate uptake system > nitrate-CPK-NLP signalling network > transcription factor (NLP6/7) (1)

Nutrient uptake > nitrogen assimilation > nitrate uptake system > nitrate-CPK-NLP signalling network > nitrate response regulator kinase (CPK10/30) (1):
Cc04_g15840

Nutrient uptake > nitrogen assimilation > nitrate uptake system > nitrate-CPK-NLP signalling network > transcription factor (NLP6/7) (1):
Cc08_g16400
